# Thiamine metabolism - Metamycoplasma orale
KEGG pathway mob00730
Organism: Metamycoplasma orale (Prokaryotes > Bacteria > Mycoplasmatota > Metamycoplasma)
The steps and any description are KEGG's general ones. This genome's genes are matched to them by orthology.
Only part of this genome's gene assignments is listed here.
Class: Metabolism > Metabolism of cofactors and vitamins

Reactions
* Adenylyl-[sulfur-carrier protein] => Thiocarboxy-[sulfur-carrier protein]. [Enzyme]-S-sulfanylcysteine + Adenylyl-[sulfur-carrier protein] + Reduced acceptor <=> AMP + Thiocarboxy-[sulfur-carrier protein] + [Enzyme]-cysteine + Acceptor (R07461, EC 2.8.1.4). Catalysed by tRNA uracil 4-sulfurtransferase: thiI (NCTC10112_00347).
* Thiamin monophosphate => Thiamine. Thiamin monophosphate + H2O <=> Thiamine + Orthophosphate (R02135, EC 3.1.3.100). Catalysed by ribosome biogenesis GTPase / thiamine phosphate phosphatase: engC (NCTC10112_00451).
* Thiamin diphosphate => Thiamin monophosphate. Thiamin diphosphate + H2O <=> Thiamin monophosphate + Orthophosphate (R00615, EC 3.6.1.-). Catalysed by ribosome biogenesis GTPase / thiamine phosphate phosphatase: engC.
* Thiamin diphosphate => Thiamin triphosphate. Thiamin diphosphate + ADP <=> Thiamin triphosphate + AMP (R11319, EC 2.7.4.3). Catalysed by adenylate kinase: adk (NCTC10112_00180).
